AGORA2 Christensenella minuta DSM 22607: Glycine, serine, alanine, and threonine metabolism
Organism: Christensenella minuta DSM 22607
9 reactions and 10 genes.

reaction | equation | compartment | EC | gene rule | PMID
ASPKi: aspartate kinase, irreversible | L-aspartate + ATP => 4-Phospho-L-aspartate + ADP | cytosol | - | BBD37_RS04665 | -
ASAD: aspartate-semialdehyde dehydrogenase | L-Aspartate 4-semialdehyde + NADP+ + phosphate <=> 4-Phospho-L-aspartate + H+ + NADPH | cytosol | 1.2.1.11 | BBD37_RS01930 | -
GCCc: glycine-cleavage complex | Dihydrolipolprotein + NAD+ => H+ + Lipoylprotein + NADH | cytosol | 1.8.1.4 | BBD37_RS08790 | -
GHMT2r: Glycine Hydroxymethyltransferase, Reversible | L-serine + 5,6,7,8-Tetrahydrofolate <=> Glycine + H2O + 5,10-Methylenetetrahydrofolate | cytosol | 2.1.2.1 | BBD37_RS03150 | -
HSDx: homoserine dehydrogenase (NADH) | L-homoserine + NAD+ <=> L-Aspartate 4-semialdehyde + H+ + NADH | cytosol | 1.1.1.3 | BBD37_RS08050 | -
HSDy: homoserine dehydrogenase (NADPH) | L-homoserine + NADP+ <=> L-Aspartate 4-semialdehyde + H+ + NADPH | cytosol | 1.1.1.3 | BBD37_RS08050 | -
PGCDr: 3-Phospho-D-glycerateNAD+ 2-oxidoreductase | 3-Phospho-D-glycerate + NAD+ <=> 3-phosphonatooxypyruvate(3-) + H+ + NADH | cytosol | 1.1.1.95 | BBD37_RS06600 or BBD37_RS13540 or BBD37_RS06065 | -
PSERT: Phosphoserine Transaminase | 3-phosphonatooxypyruvate(3-) + L-glutamate => 2-Oxoglutarate + O-Phospho-L-serine | cytosol | 2.6.1.52 | BBD37_RS06605 | -
THRS: Threonine Synthase | H2O + O-phosphonato-L-homoserine(2-) => phosphate + L-threonine | cytosol | 4.2.3.1 | BBD37_RS07775 | -